A6JVK7
Organism: Rattus norvegicus (translated from human by orthology)
Identifier: A6JVK7

Regulation collected from pathway and interaction resources:
1. A0A0G2JSI8 regulates transcription of A6JVK7 [HTRIdb; PMID 20610535]